A6K283
Organism: Rattus norvegicus (translated from human by orthology)
Evidence: text mining, prediction, high-throughput screens or automatic expansion of pathway diagrams; not curated as such by hand
Identifier: A6K283

Text-mined or predicted regulation:
1. Transcription factors without a cited paper, each regulates transcription of A6K283: A0A8I5ZMQ8 [ENCODE-proximal, PAZAR, DoRothEA confidence D]; A6JL60, Rad21 [ENCODE-proximal]; E2f4, Egr1, Foxa1, Mitf, Zfp263 [PAZAR, DoRothEA confidence D]; Elk1 [HOCOMOCO, JASPAR, ReMap, DoRothEA confidence C]; Ets1 [JASPAR, PAZAR, DoRothEA confidence C]; Tfap2c [HOCOMOCO, PAZAR, DoRothEA confidence C]